One subsystem of 2838947.3 (emmamglass/ProbioticsAndWomensHealth), a genome-scale metabolic model of Enterobacter quasimori: 8 reactions and 18 genes.
The model file names no subsystems; reactions are grouped by the subsystem or pathway that their identifiers have in BiGG, VMH, KEGG or MetaCyc, so a group may be only a fragment of its pathway.
The model names genes by KEGG entries, such as lni:CWR52_18665. These are probably homologs, not this organism's own genes.

1. 5-Deoxy-Glucuranate Isomerase, EC 5.3.1.-
   5-Deoxy glucuronic acid <=> DKH  (cytosol)
   Genes: lni:CWR52_18665

2. D-Chiro-Inositol:Nad+ Oxidoreductase, EC 1.1.1.18, 1.1.1.369
   (+)-chiro-inositol + NAD <=> (2R,3R,4S,5S,6R)-2,3,4,5,6-pentahydroxycyclohexanone + NADH + H+  (cytosol)
   Genes: pbd:PBOR_11980 or muh:HYN43_022425 or tpe:Tpen_1013 or tta:Theth_1086 or ekb:BFV64_16485

3. scyllo-inositol:NADP+ oxidoreductase, EC 1.1.1.-, 1.1.1.371
   scyllo-Inositol + NADP <=> NADPH + H+ + 2-Inosose  (cytosol)
   Genes: acto:C3V41_05670 or vpi:BW732_08120 or bthv:CQJ30_16965 or eol:Emtol_3117 or pay:PAU_02122 or ans:ArsFIN_19550 or ecas:ECBG_02535

4. 2,4,6/3,5-Pentahydroxycyclohexanone hydro-lyase, EC 4.2.1.44
   2-Inosose => DKDI + H2O  (cytosol)
   Genes: lros:LROSL1_0253 or lni:CWR52_18660

5. ATP:5-dehydro-2-deoxy-D-gluconate 6-phosphotransferase, EC 2.7.1.92
   5-Dehydro-2-deoxy-D-gluconate + ATP <=> DKHP + ADP + H+  (cytosol)
   Genes: enx:NI40_016360

6. 3D-(3,5/4)-Trihydroxycyclohexane-1,2-Dione Acylhydrolase (Decyclizing), EC 3.7.1.-, 3.7.1.22
   H+ + 5-Deoxy glucuronic acid => H2O + DKDI  (cytosol)
   Genes: ecls:LI67_017610

7. 1D-myo-Inositol 1-phosphate phosphohydrolase, EC 3.1.3.25
   Inositol 1-phosphate + H2O => Phosphate + L-Inositol  (cytosol)
   Genes: ecle:ECNIH2_16990

8. 1D-myo-Inositol 4-phosphate phosphohydrolase, EC 3.1.3.25
   Inositol 4-phosphate + H2O => Phosphate + L-Inositol  (cytosol)
   Genes: ecle:ECNIH2_16990

Genes: lros:LROSL1_0253, lni:CWR52_18660, lni:CWR52_18665, pbd:PBOR_11980, muh:HYN43_022425, tpe:Tpen_1013, tta:Theth_1086, ekb:BFV64_16485, acto:C3V41_05670, vpi:BW732_08120, bthv:CQJ30_16965, eol:Emtol_3117, pay:PAU_02122, ans:ArsFIN_19550, ecas:ECBG_02535, enx:NI40_016360, ecls:LI67_017610, ecle:ECNIH2_16990

Subsystem: Inositol phosphate metabolism